abscisic acid biosynthesis

Organism: Oryza punctata
Source: OpunctataCyc enzyme list, placed on PMN pathways by enzyme name (computationally predicted pathway/genome database)

Reaction steps:
1. violaxanthin => trans-neoxanthin (EC 5.3.99.9; RXN1F-155)
   no enzyme is linked to this step in the database
2. trans-neoxanthin => 9'-cis-neoxanthin (EC 5.2.1; RXN-8074)
   no enzyme is linked to this step in the database
3. 9'-cis-neoxanthin + dioxygen => 2-cis,4-trans-xanthoxin + (3S,5R,6R)-3,5-dihydroxy-6,7-didehydro-5,6-dihydro-12'-apo-β-caroten-12'-al (EC 1.13.11.51; RXN-698)
   enzyme: 9-cis-epoxycarotenoid dioxygenase, encoded by OPUNC08G11460, OPUNC08G11480, OPUNC08G11490, OPUNC08G11530, OPUNC09G04750, OPUNC10G03180, OPUNC02G26940, OPUNC02G26950, OPUNC03G25060, OPUNC12G17150, OPUNC04G01460, OPUNC06G03960, OPUNC07G03400
4. 2-cis,4-trans-xanthoxin + NAD+ => (+)-cis-abscisic aldehyde + NADH + H+ (EC 1.1.1.288; 1.1.1.288-RXN)
   enzyme: xanthoxin dehydrogenase, encoded by OPUNC11G12620, OPUNC03G13600, OPUNC03G35560, OPUNC06G19070, OPUNC07G25580
5. (+)-cis-abscisic aldehyde + H2O + dioxygen => H+ + 2-cis-abscisate + hydrogen peroxide (EC 1.2.3.14; 1.2.3.14-RXN)
   no enzyme is linked to this step in the database

Genes (18): OPUNC08G11460, OPUNC08G11480, OPUNC08G11490, OPUNC08G11530, OPUNC09G04750, OPUNC10G03180, OPUNC02G26940, OPUNC02G26950, OPUNC03G25060, OPUNC12G17150, OPUNC04G01460, OPUNC06G03960, OPUNC07G03400, OPUNC11G12620, OPUNC03G13600, OPUNC03G35560, OPUNC06G19070, OPUNC07G25580

Identifier: PWY-695
Synonyms: ABA synthesis
Pathway class: Abscisic Acid Biosynthesis
Linked pathways: 2-cis-abscisate -> abscisic acid degradation to phaseic acid -> abscisic acid degradation by glucosylation
Expected taxonomic range: Embryophyta
Evidence in the reference record: experimental
References: PMID 15862093, 12692318

Summary (from the reference record of this pathway):
Abscisic acid was initially thought to induce abscission of leaves. Now, however, abscission is known to be regulated by ethylene. Accumulation of ABA during seed development has been associated with maturation of the seed, development of desiccation tolerance and suppression of vivipary. Rapid increases of ABA has also been linked to water stress-induced closure of stomata. (Buchanan et al, Biochemistry and Molecular Biology of Plants).
